A KEGG organism pathway
Organism: Nostoc cf. commune (Prokaryotes > Bacteria > Cyanobacteriota > Nostoc)
The steps and any description are KEGG's general ones. This genome's genes are matched to them by orthology.
Only part of this genome's gene assignments is listed here.

Reactions
  dTDP-glucose => dTDP-4-oxo-6-deoxy-D-glucose. dTDP-glucose <=> dTDP-4-oxo-6-deoxy-D-glucose + H2O (R06513, EC 4.2.1.46). Catalysed by dTDP-glucose 4,6-dehydratase: rfbB_2 (ANSO36C_61670).
  (S)-4-Hydroxymandelate => 4-Hydroxyphenylglyoxylate. (S)-4-Hydroxymandelate + Oxygen <=> 4-Hydroxyphenylglyoxylate + Hydrogen peroxide (R06633, EC 1.1.3.46). Catalysed by 4-hydroxymandelate oxidase: ANSO36C_15030.

This pathway is Biosynthesis of vancomycin group antibiotics - Nostoc cf. commune.
KEGG pathway ncf01055
Class: Metabolism > Metabolism of terpenoids and polyketides
